# Streptomycin biosynthesis - Maricurvus nonylphenolicus
KEGG pathway mny00521
Organism: Maricurvus nonylphenolicus (Prokaryotes > Bacteria > other Gammaproteobacteria > Maricurvus)
Derived from the reference map by orthology, which does not show that the pathway is active here.
Only part of this genome's gene assignments is listed here.
Class: Metabolism > Biosynthesis of other secondary metabolites

[dTDP-L-Rha biosynthesis, Glc-1P => dTDP-L-Rha (module M00793, complete in this genome)]
Step 1: D-Glucose 1-phosphate => dTDP-glucose. dTTP + D-Glucose 1-phosphate <=> Diphosphate + dTDP-glucose (R02328, EC 2.7.7.24). Catalysed by glucose-1-phosphate thymidylyltransferase: rfbA (R50073_01830).
Step 2: dTDP-glucose => dTDP-4-oxo-6-deoxy-D-glucose. dTDP-glucose <=> dTDP-4-oxo-6-deoxy-D-glucose + H2O (R06513, EC 4.2.1.46). Catalysed by dTDP-glucose 4,6-dehydratase: rffG (R50073_01840).
Step 3: dTDP-4-oxo-6-deoxy-D-glucose <=> dTDP-4-dehydro-beta-L-rhamnose (R06514, EC 5.1.3.13). Catalysed by dTDP-4-dehydrorhamnose 3,5-epimerase: rfbC (R50073_01820).
Step 4: dTDP-4-dehydro-beta-L-rhamnose => dTDP-L-rhamnose. Reaction R02777.

[Further reactions]
* D-Glucose 1-phosphate <=> D-Glucose 6-phosphate (R08639, EC 5.4.2.2). Catalysed by phosphomannomutase / phosphoglucomutase: R50073_00520.
* 1D-myo-Inositol 3-phosphate => myo-Inositol. 1D-myo-Inositol 3-phosphate + H2O <=> myo-Inositol + Orthophosphate (R01187, EC 3.1.3.25). Catalysed by myo-inositol-1(or 4)-monophosphatase: suhB (R50073_20340).
* D-Glucose => D-Glucose 6-phosphate. ATP + D-Glucose <=> ADP + D-Glucose 6-phosphate (R00299, EC 2.7.1.2). Catalysed by glucokinase: glk (R50073_19510).

[Modules complete in this genome]
* dTDP-L-Rha biosynthesis, Glc-1P => dTDP-L-Rha (M00793)
